Serine biosynthesis in Raoultibacter timonensis CE91-St30

Genome GCF_022845715.1 (Actinomycetota); 4 of 4 orthologous groups present.

- SerA, Phosphoglycerate dehydrogenase (COG0111; EC 1.1.1.95): MWL89_RS02055 (WP_244411570.1, 388 aa), MWL89_RS09240 (WP_102377956.1, 525 aa)
- SerC, Phosphoserine aminotransferase (COG1932; EC 2.6.1.52): MWL89_RS09245 (WP_244385810.1, 360 aa)
- SerB, Phosphoserine phosphatase (COG0560; EC 3.1.3.3): MWL89_RS06845 (WP_244412310.1, 270 aa), MWL89_RS11855 (WP_102377535.1, 200 aa)
- GlyA, Glycine/serine hydroxymethyltransferase (COG0112; EC 2.1.2.1): MWL89_RS05530 (WP_244412586.1, 417 aa)
